# RNA biosynthesis > organelle machinery > RNA polymerase activities > plastid-encoded RNA polymerase (PEP) complex > essential co-factor components > component PAP6/FLN1

Organism: Oryza brachyantha
Source: MapMan bin assignment (PLAZA 5.0)

Genes assigned to this bin (1):
- OB01G46170

Identifier: 15.6.1.2.2.6
Parent bin: RNA biosynthesis > organelle machinery > RNA polymerase activities > plastid-encoded RNA polymerase (PEP) complex > essential co-factor components
